One subsystem of Aeromonas_bestiarum_S27_bc27_testmultiplegenomes (TheMEMOLab/SalmonMicrobialGenomeAtlas_SMGA), a genome-scale metabolic model of Aeromonas bestiarum: 142 reactions and 218 genes (part 2 of 2).

- D-Mannose [extracellular space] + Phosphoenolpyruvate [cytosol] → D-Mannose 6-phosphate [cytosol] + Pyruvate [cytosol]. D-mannose transport via PEP:Pyr PTS, encoded by Aeromonas_bestiarum_S27_bc27__testmultiplegenomes.RAST.CDS.4463 or Aeromonas_bestiarum_S27_bc27__testmultiplegenomes.RAST.CDS.1633 or Aeromonas_bestiarum_S27_bc27__testmultiplegenomes.RAST.CDS.1633 or Aeromonas_bestiarum_S27_bc27__testmultiplegenomes.RAST.CDS.1633.
- ATP [cytosol] + H2O [cytosol] + D-Methionine [extracellular space] → ADP [cytosol] + H+ [cytosol] + D-Methionine [cytosol] + phosphate [cytosol]. D-methionine transport via ABC system, encoded by (Aeromonas_bestiarum_S27_bc27__testmultiplegenomes.RAST.CDS.4043 or Aeromonas_bestiarum_S27_bc27__testmultiplegenomes.RAST.CDS.1256) and Aeromonas_bestiarum_S27_bc27__testmultiplegenomes.RAST.CDS.4044 and (Aeromonas_bestiarum_S27_bc27__testmultiplegenomes.RAST.CDS.1724 or Aeromonas_bestiarum_S27_bc27__testmultiplegenomes.RAST.CDS.1726).
- ATP [cytosol] + H2O [cytosol] + L-Methionine Sulfoxide [extracellular space] → ADP [cytosol] + H+ [cytosol] + L-Methionine Sulfoxide [cytosol] + phosphate [cytosol]. L-methionine S-oxide transport via ABC system, encoded by Aeromonas_bestiarum_S27_bc27__testmultiplegenomes.RAST.CDS.4044 and (Aeromonas_bestiarum_S27_bc27__testmultiplegenomes.RAST.CDS.1726 or Aeromonas_bestiarum_S27_bc27__testmultiplegenomes.RAST.CDS.1724) and (Aeromonas_bestiarum_S27_bc27__testmultiplegenomes.RAST.CDS.4043 or Aeromonas_bestiarum_S27_bc27__testmultiplegenomes.RAST.CDS.1256).
- ATP [cytosol] + H2O [cytosol] + L-methionine-R-sulfoxide [extracellular space] → ADP [cytosol] + H+ [cytosol] + L-methionine-R-sulfoxide [cytosol] + phosphate [cytosol]. L-methionine R-oxide transport via ABC system, encoded by (Aeromonas_bestiarum_S27_bc27__testmultiplegenomes.RAST.CDS.4043 or Aeromonas_bestiarum_S27_bc27__testmultiplegenomes.RAST.CDS.1256) and Aeromonas_bestiarum_S27_bc27__testmultiplegenomes.RAST.CDS.4044 and (Aeromonas_bestiarum_S27_bc27__testmultiplegenomes.RAST.CDS.1726 or Aeromonas_bestiarum_S27_bc27__testmultiplegenomes.RAST.CDS.1724).
- D-Mannitol [extracellular space] + Phosphoenolpyruvate [cytosol] → D-Mannitol 1-phosphate [cytosol] + Pyruvate [cytosol]. mannitol transport via PEP:Pyr PTS, encoded by Aeromonas_bestiarum_S27_bc27__testmultiplegenomes.RAST.CDS.4463 or Aeromonas_bestiarum_S27_bc27__testmultiplegenomes.RAST.CDS.2612 or Aeromonas_bestiarum_S27_bc27__testmultiplegenomes.RAST.CDS.2612 or Aeromonas_bestiarum_S27_bc27__testmultiplegenomes.RAST.CDS.2612.
- H+ [extracellular space] + Mn2+ [extracellular space] → H+ [cytosol] + Mn2+ [cytosol]. manganese transport in via proton symport, encoded by Aeromonas_bestiarum_S27_bc27__testmultiplegenomes.RAST.CDS.3829.
- H+ [extracellular space] + Sodium [cytosol] ⇌ H+ [cytosol] + Sodium [extracellular space]. Sodium Proton Antiporter (H:Na Is 1:1), encoded by Aeromonas_bestiarum_S27_bc27__testmultiplegenomes.RAST.CDS.4422 or Aeromonas_bestiarum_S27_bc27__testmultiplegenomes.RAST.CDS.4024 or Aeromonas_bestiarum_S27_bc27__testmultiplegenomes.RAST.CDS.2736 or Aeromonas_bestiarum_S27_bc27__testmultiplegenomes.RAST.CDS.1581 or Aeromonas_bestiarum_S27_bc27__testmultiplegenomes.RAST.CDS.1581 or Aeromonas_bestiarum_S27_bc27__testmultiplegenomes.RAST.CDS.3128 or Aeromonas_bestiarum_S27_bc27__testmultiplegenomes.RAST.CDS.3795 or Aeromonas_bestiarum_S27_bc27__testmultiplegenomes.RAST.CDS.1666 or Aeromonas_bestiarum_S27_bc27__testmultiplegenomes.RAST.CDS.1668 or Aeromonas_bestiarum_S27_bc27__testmultiplegenomes.RAST.CDS.1665 or Aeromonas_bestiarum_S27_bc27__testmultiplegenomes.RAST.CDS.1667 or Aeromonas_bestiarum_S27_bc27__testmultiplegenomes.RAST.CDS.1715 or Aeromonas_bestiarum_S27_bc27__testmultiplegenomes.RAST.CDS.3580 or Aeromonas_bestiarum_S27_bc27__testmultiplegenomes.RAST.CDS.2615 or Aeromonas_bestiarum_S27_bc27__testmultiplegenomes.RAST.CDS.4572.
- Ammonium [extracellular space] ⇌ Ammonium [cytosol]. Transport of Ammonium ion, no gene assigned.
- H+ + NADH + 2 Nitric oxide ⇌ H2O + Nitrous oxide + NAD+ in the cytosol. NADH:flavorubredoxin oxidoreductase, reversible, encoded by Aeromonas_bestiarum_S27_bc27__testmultiplegenomes.RAST.CDS.3176.
- ATP [cytosol] + H2O [cytosol] + nickel [extracellular space] → ADP [cytosol] + H+ [cytosol] + nickel [cytosol] + phosphate [cytosol]. nickel transport via ABC system (EC 3.6.3.24), encoded by (Aeromonas_bestiarum_S27_bc27__testmultiplegenomes.RAST.CDS.2208 or Aeromonas_bestiarum_S27_bc27__testmultiplegenomes.RAST.CDS.2209) or Aeromonas_bestiarum_S27_bc27__testmultiplegenomes.RAST.CDS.2211 or Aeromonas_bestiarum_S27_bc27__testmultiplegenomes.RAST.CDS.932 or Aeromonas_bestiarum_S27_bc27__testmultiplegenomes.RAST.CDS.931 or Aeromonas_bestiarum_S27_bc27__testmultiplegenomes.RAST.CDS.928 or Aeromonas_bestiarum_S27_bc27__testmultiplegenomes.RAST.CDS.929 or (Aeromonas_bestiarum_S27_bc27__testmultiplegenomes.RAST.CDS.2212 or Aeromonas_bestiarum_S27_bc27__testmultiplegenomes.RAST.CDS.2100) or Aeromonas_bestiarum_S27_bc27__testmultiplegenomes.RAST.CDS.933.
- NMN [extracellular space] → NMN [cytosol]. NMN permease, encoded by Aeromonas_bestiarum_S27_bc27__testmultiplegenomes.RAST.CDS.4320.
- H+ [extracellular space] + Nitrite [extracellular space] → H+ [cytosol] + Nitrite [cytosol]. nitrite transport in via proton symport, irreversible, encoded by Aeromonas_bestiarum_S27_bc27__testmultiplegenomes.RAST.CDS.4655.
- H+ [extracellular space] + Nitrate [extracellular space] → H+ [cytosol] + Nitrate [cytosol]. nitrate transport in via proton symport, encoded by Aeromonas_bestiarum_S27_bc27__testmultiplegenomes.RAST.CDS.4655.
- O2 [extracellular space] → O2 [cytosol]. O2 transport in via diffusion, no gene assigned.
- H+ [extracellular space] + octadecanoate (n-C18:0) [extracellular space] → H+ [cytosol] + octadecanoate (n-C18:0) [cytosol]. Octadecanoate transport via proton symport, encoded by Aeromonas_bestiarum_S27_bc27__testmultiplegenomes.RAST.CDS.668 or Aeromonas_bestiarum_S27_bc27__testmultiplegenomes.RAST.CDS.669 or Aeromonas_bestiarum_S27_bc27__testmultiplegenomes.RAST.CDS.667.
- oxalate(2-) [cytosol] → oxalate(2-) [extracellular space]. Oxalate secretion by diffusion, no gene assigned.
- ATP [cytosol] + H2O [cytosol] + Lead [cytosol] → ADP [cytosol] + H+ [cytosol] + Lead [extracellular space] + phosphate [cytosol]. Lead (Pb+2) ABC transporter, encoded by Aeromonas_bestiarum_S27_bc27__testmultiplegenomes.RAST.CDS.3229 or Aeromonas_bestiarum_S27_bc27__testmultiplegenomes.RAST.CDS.3743.
- H+ [extracellular space] + L-phenylalanine [extracellular space] ⇌ H+ [cytosol] + L-phenylalanine [cytosol]. L-phenylalanine reversible transport via proton symport, encoded by Aeromonas_bestiarum_S27_bc27__testmultiplegenomes.RAST.CDS.1270.
- ATP [cytosol] + H2O [cytosol] + phosphate [extracellular space] → ADP [cytosol] + H+ [cytosol] + 2 phosphate [cytosol]. phosphate transport via ABC system (EC 3.6.3.27), encoded by Aeromonas_bestiarum_S27_bc27__testmultiplegenomes.RAST.CDS.1810 or Aeromonas_bestiarum_S27_bc27__testmultiplegenomes.RAST.CDS.1409 or Aeromonas_bestiarum_S27_bc27__testmultiplegenomes.RAST.CDS.1407 or Aeromonas_bestiarum_S27_bc27__testmultiplegenomes.RAST.CDS.4493 or Aeromonas_bestiarum_S27_bc27__testmultiplegenomes.RAST.CDS.1408.
- H+ [extracellular space] + phosphate [extracellular space] → H+ [cytosol] + phosphate [cytosol]. PIt6b irreversible, encoded by Aeromonas_bestiarum_S27_bc27__testmultiplegenomes.RAST.CDS.708 or Aeromonas_bestiarum_S27_bc27__testmultiplegenomes.RAST.CDS.2539.
- 3 Sodium [extracellular space] + phosphate [extracellular space] → 3 Sodium [cytosol] + phosphate [cytosol]. PIt7ir, encoded by Aeromonas_bestiarum_S27_bc27__testmultiplegenomes.RAST.CDS.4503.
- H+ [cytosol] + Diphosphate [cytosol] → H+ [extracellular space] + Diphosphate [extracellular space]. Diphosphate export via proton symport, encoded by Aeromonas_bestiarum_S27_bc27__testmultiplegenomes.RAST.CDS.708 or Aeromonas_bestiarum_S27_bc27__testmultiplegenomes.RAST.CDS.2539.
- H+ [extracellular space] + Phenylpropanoate [extracellular space] ⇌ H+ [cytosol] + Phenylpropanoate [cytosol]. 3-phenylpropionate transport via proton symport, reversible, encoded by Aeromonas_bestiarum_S27_bc27__testmultiplegenomes.RAST.CDS.4105.
- L-proline [extracellular space] ⇌ L-proline [cytosol]. Transport of Proline via Pat4, encoded by Aeromonas_bestiarum_S27_bc27__testmultiplegenomes.RAST.CDS.2759.
- ATP [cytosol] + H2O [cytosol] + L-proline [extracellular space] → ADP [cytosol] + H+ [cytosol] + phosphate [cytosol] + L-proline [cytosol]. L-proline transport via ABC system, encoded by Aeromonas_bestiarum_S27_bc27__testmultiplegenomes.RAST.CDS.2156 or Aeromonas_bestiarum_S27_bc27__testmultiplegenomes.RAST.CDS.2155 or Aeromonas_bestiarum_S27_bc27__testmultiplegenomes.RAST.CDS.2154.
- H+ [extracellular space] + L-proline [extracellular space] → H+ [cytosol] + L-proline [cytosol]. L proline transport in via proton symport, encoded by Aeromonas_bestiarum_S27_bc27__testmultiplegenomes.RAST.CDS.2759.
- Sodium [extracellular space] + L-proline [extracellular space] → Sodium [cytosol] + L-proline [cytosol]. Na+/Proline-L Symporter, encoded by Aeromonas_bestiarum_S27_bc27__testmultiplegenomes.RAST.CDS.2351.
- ATP [cytosol] + H2O [cytosol] + Putrescine [extracellular space] → ADP [cytosol] + H+ [cytosol] + phosphate [cytosol] + Putrescine [cytosol]. Putrescine-ABC transport (EC 3.6.3.31), encoded by (Aeromonas_bestiarum_S27_bc27__testmultiplegenomes.RAST.CDS.3286 and Aeromonas_bestiarum_S27_bc27__testmultiplegenomes.RAST.CDS.3287 and Aeromonas_bestiarum_S27_bc27__testmultiplegenomes.RAST.CDS.3285) or Aeromonas_bestiarum_S27_bc27__testmultiplegenomes.RAST.CDS.2584 or Aeromonas_bestiarum_S27_bc27__testmultiplegenomes.RAST.CDS.2581 or (Aeromonas_bestiarum_S27_bc27__testmultiplegenomes.RAST.CDS.3284 or Aeromonas_bestiarum_S27_bc27__testmultiplegenomes.RAST.CDS.3283) or Aeromonas_bestiarum_S27_bc27__testmultiplegenomes.RAST.CDS.2582 or Aeromonas_bestiarum_S27_bc27__testmultiplegenomes.RAST.CDS.2583.
- H+ [extracellular space] + Riboflavin [extracellular space] ⇌ H+ [cytosol] + Riboflavin [cytosol]. riboflavin transport in via proton symport reversible, no gene assigned.
- ATP [cytosol] + H2O [cytosol] + D-ribose [extracellular space] → ADP [cytosol] + H+ [cytosol] + phosphate [cytosol] + D-ribose [cytosol]. D-ribose transport via ABC system (EC 3.6.3.17), encoded by Aeromonas_bestiarum_S27_bc27__testmultiplegenomes.RAST.CDS.790 or Aeromonas_bestiarum_S27_bc27__testmultiplegenomes.RAST.CDS.791 or Aeromonas_bestiarum_S27_bc27__testmultiplegenomes.RAST.CDS.788 or Aeromonas_bestiarum_S27_bc27__testmultiplegenomes.RAST.CDS.789.
- H+ [extracellular space] + L-Rhamnose [extracellular space] ⇌ H+ [cytosol] + L-Rhamnose [cytosol]. L-rhamnose transport via proton symport, encoded by Aeromonas_bestiarum_S27_bc27__testmultiplegenomes.RAST.CDS.2042.
- Phosphoenolpyruvate [cytosol] + Salicin [extracellular space] → Pyruvate [cytosol] + Salicin 6-phosphate [cytosol]. salicin transport via PEP:Pyr PTS, encoded by Aeromonas_bestiarum_S27_bc27__testmultiplegenomes.RAST.CDS.4463.
- Phosphoenolpyruvate [cytosol] + D-glucitol [extracellular space] → Pyruvate [cytosol] + D-Sorbitol 6-phosphate [cytosol]. D sorbitol transport via PEPPyr PTS, encoded by Aeromonas_bestiarum_S27_bc27__testmultiplegenomes.RAST.CDS.4463.
- H+ [extracellular space] + L-serine [extracellular space] ⇌ H+ [cytosol] + L-serine [cytosol]. L-serine reversible transport via proton symport, encoded by Aeromonas_bestiarum_S27_bc27__testmultiplegenomes.RAST.CDS.1072 or Aeromonas_bestiarum_S27_bc27__testmultiplegenomes.RAST.CDS.2720 or Aeromonas_bestiarum_S27_bc27__testmultiplegenomes.RAST.CDS.1867 or Aeromonas_bestiarum_S27_bc27__testmultiplegenomes.RAST.CDS.3691.
- ATP [cytosol] + H2O [cytosol] + Siroheme [extracellular space] → ADP [cytosol] + H+ [cytosol] + phosphate [cytosol] + Siroheme [cytosol]. Siroheme transport via ABC system, no gene assigned.
- H+ [extracellular space] + sulfate [extracellular space] ⇌ H+ [cytosol] + sulfate [cytosol]. sulfate transport in via proton symport, encoded by Aeromonas_bestiarum_S27_bc27__testmultiplegenomes.RAST.CDS.4651.
- 3 H+ [extracellular space] + Succinate [extracellular space] → 3 H+ [cytosol] + Succinate [cytosol]. Succintate transport via proton symport (3 H), encoded by Aeromonas_bestiarum_S27_bc27__testmultiplegenomes.RAST.CDS.4545 or Aeromonas_bestiarum_S27_bc27__testmultiplegenomes.RAST.CDS.3986.
- H+ [extracellular space] + Succinate [extracellular space] ⇌ H+ [cytosol] + Succinate [cytosol]. succinate transport via proton symport, no gene assigned.
- Phosphoenolpyruvate [cytosol] + Sucrose [extracellular space] → Pyruvate [cytosol] + Sucrose 6-phosphate [cytosol]. sucrose transport via PEP:Pyr PTS, encoded by Aeromonas_bestiarum_S27_bc27__testmultiplegenomes.RAST.CDS.4463.
- ATP [cytosol] + H2O [cytosol] + sulfate [extracellular space] → ADP [cytosol] + H+ [cytosol] + phosphate [cytosol] + sulfate [cytosol]. sulfate transport via ABC system (EC 3.6.3.25), encoded by (Aeromonas_bestiarum_S27_bc27__testmultiplegenomes.RAST.CDS.3717 and Aeromonas_bestiarum_S27_bc27__testmultiplegenomes.RAST.CDS.3715 and Aeromonas_bestiarum_S27_bc27__testmultiplegenomes.RAST.CDS.3718 and Aeromonas_bestiarum_S27_bc27__testmultiplegenomes.RAST.CDS.3719) or Aeromonas_bestiarum_S27_bc27__testmultiplegenomes.RAST.CDS.1843.
- ATP [cytosol] + H2O [cytosol] + Thiamin [extracellular space] → ADP [cytosol] + H+ [cytosol] + phosphate [cytosol] + Thiamin [cytosol]. thiamine transport via ABC system, encoded by Aeromonas_bestiarum_S27_bc27__testmultiplegenomes.RAST.CDS.4004 and Aeromonas_bestiarum_S27_bc27__testmultiplegenomes.RAST.CDS.4003 and Aeromonas_bestiarum_S27_bc27__testmultiplegenomes.RAST.CDS.4005.
- Phosphoenolpyruvate [cytosol] + Trehalose [extracellular space] → Pyruvate [cytosol] + alpha,alpha-Trehalose 6-phosphate [cytosol]. trehalose transport via PEP:Pyr PTS (EC 2.7.1.69), encoded by Aeromonas_bestiarum_S27_bc27__testmultiplegenomes.RAST.CDS.2600 or Aeromonas_bestiarum_S27_bc27__testmultiplegenomes.RAST.CDS.2600 or Aeromonas_bestiarum_S27_bc27__testmultiplegenomes.RAST.CDS.4463.
- H+ [extracellular space] + L-tryptophan [extracellular space] ⇌ H+ [cytosol] + L-tryptophan [cytosol]. L-tryptophan reversible transport via proton symport, encoded by (Aeromonas_bestiarum_S27_bc27__testmultiplegenomes.RAST.CDS.3183 or Aeromonas_bestiarum_S27_bc27__testmultiplegenomes.RAST.CDS.3180) or Aeromonas_bestiarum_S27_bc27__testmultiplegenomes.RAST.CDS.1270.
- ATP [cytosol] + H2O [cytosol] + thiosulfate(2-) [extracellular space] → ADP [cytosol] + H+ [cytosol] + phosphate [cytosol] + thiosulfate(2-) [cytosol]. thiosulfate transport via ABC system (EC 3.6.3.25), encoded by Aeromonas_bestiarum_S27_bc27__testmultiplegenomes.RAST.CDS.3719 or Aeromonas_bestiarum_S27_bc27__testmultiplegenomes.RAST.CDS.3715.
- H+ [extracellular space] + tetradecanoate (n-C14:0) [extracellular space] → H+ [cytosol] + tetradecanoate (n-C14:0) [cytosol]. Tetradecanoate transport via proton symport, encoded by Aeromonas_bestiarum_S27_bc27__testmultiplegenomes.RAST.CDS.669 or Aeromonas_bestiarum_S27_bc27__testmultiplegenomes.RAST.CDS.667 or Aeromonas_bestiarum_S27_bc27__testmultiplegenomes.RAST.CDS.668.
- H+ [extracellular space] + L-tyrosine [extracellular space] ⇌ H+ [cytosol] + L-tyrosine [cytosol]. L-tyrosine reversible transport via proton symport, encoded by Aeromonas_bestiarum_S27_bc27__testmultiplegenomes.RAST.CDS.1270 or Aeromonas_bestiarum_S27_bc27__testmultiplegenomes.RAST.CDS.824.
- H+ [extracellular space] + uracil [extracellular space] → H+ [cytosol] + uracil [cytosol]. uracil transport in via proton symport, encoded by Aeromonas_bestiarum_S27_bc27__testmultiplegenomes.RAST.CDS.4447 or Aeromonas_bestiarum_S27_bc27__testmultiplegenomes.RAST.CDS.4447.
- ATP [cytosol] + H2O [cytosol] + L-valine [extracellular space] → ADP [cytosol] + H+ [cytosol] + phosphate [cytosol] + L-valine [cytosol]. L-valine transport via ABC system, encoded by Aeromonas_bestiarum_S27_bc27__testmultiplegenomes.RAST.CDS.3171 or Aeromonas_bestiarum_S27_bc27__testmultiplegenomes.RAST.CDS.3169 or Aeromonas_bestiarum_S27_bc27__testmultiplegenomes.RAST.CDS.3173 or Aeromonas_bestiarum_S27_bc27__testmultiplegenomes.RAST.CDS.3172 or Aeromonas_bestiarum_S27_bc27__testmultiplegenomes.RAST.CDS.3168.
- H+ [extracellular space] + Xanthine [extracellular space] → H+ [cytosol] + Xanthine [cytosol]. xanthine transport in via proton symport, encoded by (Aeromonas_bestiarum_S27_bc27__testmultiplegenomes.RAST.CDS.581 or Aeromonas_bestiarum_S27_bc27__testmultiplegenomes.RAST.CDS.4367 or Aeromonas_bestiarum_S27_bc27__testmultiplegenomes.RAST.CDS.4366) or (Aeromonas_bestiarum_S27_bc27__testmultiplegenomes.RAST.CDS.4366 or Aeromonas_bestiarum_S27_bc27__testmultiplegenomes.RAST.CDS.4367) or Aeromonas_bestiarum_S27_bc27__testmultiplegenomes.RAST.CDS.581.
- Sodium [extracellular space] + (R)-Pantothenate [extracellular space] ⇌ Sodium [cytosol] + (R)-Pantothenate [cytosol]. Active Transport, encoded by Aeromonas_bestiarum_S27_bc27__testmultiplegenomes.RAST.CDS.2130.
- L-glutamate [extracellular space] + Sodium [extracellular space] → L-glutamate [cytosol] + Sodium [cytosol]. Major Facilitator (Mfs) Tcdb:2.A.18.6.3, encoded by Aeromonas_bestiarum_S27_bc27__testmultiplegenomes.RAST.CDS.2145 or Aeromonas_bestiarum_S27_bc27__testmultiplegenomes.RAST.CDS.2818.
- 1,5-Diaminopentane [cytosol] + H+ [extracellular space] + L-lysine [extracellular space] ⇌ 1,5-Diaminopentane [extracellular space] + H+ [cytosol] + L-lysine [cytosol]. Lysine/Cadaverine antiporter, encoded by Aeromonas_bestiarum_S27_bc27__testmultiplegenomes.RAST.CDS.1873.
- H+ [extracellular space] + L-lysine [cytosol] ⇌ H+ [cytosol] + L-lysine [extracellular space]. L-lysine transport out via proton antiport reversible, encoded by Aeromonas_bestiarum_S27_bc27__testmultiplegenomes.RAST.CDS.2361 or Aeromonas_bestiarum_S27_bc27__testmultiplegenomes.RAST.CDS.2064 or Aeromonas_bestiarum_S27_bc27__testmultiplegenomes.RAST.CDS.2360 or Aeromonas_bestiarum_S27_bc27__testmultiplegenomes.RAST.CDS.1585 or Aeromonas_bestiarum_S27_bc27__testmultiplegenomes.RAST.CDS.3099 or Aeromonas_bestiarum_S27_bc27__testmultiplegenomes.RAST.CDS.2948 or Aeromonas_bestiarum_S27_bc27__testmultiplegenomes.RAST.CDS.3165.
- ATP [cytosol] + H2O [cytosol] + L-lysine [extracellular space] → ADP [cytosol] + H+ [cytosol] + L-lysine [cytosol] + phosphate [cytosol]. L-lysine transport via ABC system (EC 3.6.3.21), encoded by Aeromonas_bestiarum_S27_bc27__testmultiplegenomes.RAST.CDS.56.
- ATP [cytosol] + Cu2+ [extracellular space] + H2O [cytosol] → ADP [cytosol] + Cu2+ [cytosol] + H+ [cytosol] + phosphate [cytosol]. Copper transport via ABC system (EC 3.6.3.4), encoded by Aeromonas_bestiarum_S27_bc27__testmultiplegenomes.RAST.CDS.3743 or Aeromonas_bestiarum_S27_bc27__testmultiplegenomes.RAST.CDS.3229 or Aeromonas_bestiarum_S27_bc27__testmultiplegenomes.RAST.CDS.779.
- ATP [cytosol] + Cu2+ [cytosol] + H2O [cytosol] → ADP [cytosol] + Cu2+ [extracellular space] + H+ [cytosol] + phosphate [cytosol]. Copper export via ATPase (EC 3.6.3, 3.6.3.4), encoded by Aeromonas_bestiarum_S27_bc27__testmultiplegenomes.RAST.CDS.3229 or Aeromonas_bestiarum_S27_bc27__testmultiplegenomes.RAST.CDS.779 or Aeromonas_bestiarum_S27_bc27__testmultiplegenomes.RAST.CDS.3743.
- Fe3+ [cytosol] → Fe3+ [extracellular space]. Transport of Ferrous Iron into Blood, no gene assigned.
- ATP [cytosol] + Fe3+ [extracellular space] + H2O [cytosol] → ADP [cytosol] + Fe3+ [cytosol] + H+ [cytosol] + phosphate [cytosol]. iron (III) transport via ABC system (EC 3.6.3.30), no gene assigned.
- ATP [cytosol] + 2 Citrate [extracellular space] + Fe3+ [extracellular space] + H2O [cytosol] → ADP [cytosol] + 2 Citrate [cytosol] + Fe3+ [cytosol] + H+ [cytosol] + phosphate [cytosol]. iron (III) dicitrate transport via ABC system, encoded by Aeromonas_bestiarum_S27_bc27__testmultiplegenomes.RAST.CDS.880 or Aeromonas_bestiarum_S27_bc27__testmultiplegenomes.RAST.CDS.1050.
- ATP [cytosol] + H2O [cytosol] + L-isoleucine [extracellular space] → ADP [cytosol] + H+ [cytosol] + L-isoleucine [cytosol] + phosphate [cytosol]. L-isoleucine transport via ABC system, encoded by Aeromonas_bestiarum_S27_bc27__testmultiplegenomes.RAST.CDS.3171 or Aeromonas_bestiarum_S27_bc27__testmultiplegenomes.RAST.CDS.3169 or Aeromonas_bestiarum_S27_bc27__testmultiplegenomes.RAST.CDS.3173 or Aeromonas_bestiarum_S27_bc27__testmultiplegenomes.RAST.CDS.3172 or Aeromonas_bestiarum_S27_bc27__testmultiplegenomes.RAST.CDS.3168.
- H+ [extracellular space] + L-isoleucine [cytosol] → H+ [cytosol] + L-isoleucine [extracellular space]. L-isoleucine transport out via proton antiport (cytoplasm to extracellular), encoded by Aeromonas_bestiarum_S27_bc27__testmultiplegenomes.RAST.CDS.1866.
- H+ [extracellular space] + L-isoleucine [extracellular space] → H+ [cytosol] + L-isoleucine [cytosol]. L isoleucine transport in via proton symport, no gene assigned.
- ATP [cytosol] + H2O [cytosol] + L-methionine [extracellular space] → ADP [cytosol] + H+ [cytosol] + L-methionine [cytosol] + phosphate [cytosol]. L-methionine transport via ABC system, encoded by ((Aeromonas_bestiarum_S27_bc27__testmultiplegenomes.RAST.CDS.4043 or Aeromonas_bestiarum_S27_bc27__testmultiplegenomes.RAST.CDS.1256) and (Aeromonas_bestiarum_S27_bc27__testmultiplegenomes.RAST.CDS.1726 or Aeromonas_bestiarum_S27_bc27__testmultiplegenomes.RAST.CDS.1724) and Aeromonas_bestiarum_S27_bc27__testmultiplegenomes.RAST.CDS.4044) or Aeromonas_bestiarum_S27_bc27__testmultiplegenomes.RAST.CDS.4046.
- H+ [extracellular space] + L-methionine [cytosol] ⇌ H+ [cytosol] + L-methionine [extracellular space]. L-methionine transport out via proton antiport, encoded by Aeromonas_bestiarum_S27_bc27__testmultiplegenomes.RAST.CDS.1866.
- H+ [extracellular space] + L-methionine [extracellular space] → H+ [cytosol] + L-methionine [cytosol]. L methionine transport in via proton symport, no gene assigned.
- ATP [cytosol] + H2O [cytosol] + magnesium [extracellular space] → ADP [cytosol] + H+ [cytosol] + magnesium [cytosol] + phosphate [cytosol]. magnesium transport via ABC system (EC 3.6.3.2), no gene assigned.
- magnesium [cytosol] ⇌ magnesium [extracellular space]. magnesium transport in/out via permease (no H+), encoded by Aeromonas_bestiarum_S27_bc27__testmultiplegenomes.RAST.CDS.1042 or Aeromonas_bestiarum_S27_bc27__testmultiplegenomes.RAST.CDS.2619.
- ATP [cytosol] + H2O [cytosol] + Spermidine [extracellular space] → ADP [cytosol] + H+ [cytosol] + phosphate [cytosol] + Spermidine [cytosol]. spermidine transport via ABC system (EC 3.6.3.31), encoded by (Aeromonas_bestiarum_S27_bc27__testmultiplegenomes.RAST.CDS.3287 and Aeromonas_bestiarum_S27_bc27__testmultiplegenomes.RAST.CDS.3286 and Aeromonas_bestiarum_S27_bc27__testmultiplegenomes.RAST.CDS.3285) or Aeromonas_bestiarum_S27_bc27__testmultiplegenomes.RAST.CDS.2584 or Aeromonas_bestiarum_S27_bc27__testmultiplegenomes.RAST.CDS.2581 or Aeromonas_bestiarum_S27_bc27__testmultiplegenomes.RAST.CDS.2582 or Aeromonas_bestiarum_S27_bc27__testmultiplegenomes.RAST.CDS.2583.
- H+ [extracellular space] + Spermidine [cytosol] → H+ [cytosol] + Spermidine [extracellular space]. spermidine transport out via proton antiport, encoded by Aeromonas_bestiarum_S27_bc27__testmultiplegenomes.RAST.CDS.2290 or Aeromonas_bestiarum_S27_bc27__testmultiplegenomes.RAST.CDS.2291.

Subsystem: Transport, extracellular